L-kynurenine degradation in Streptomyces capillispiralis

Class: Amino-acid degradation. Proteins placed by automatic annotation (unreviewed entries).

Sub-pathway: L-alanine and anthranilate from L-kynurenine
Step 1 of 1: kynureninase (EC 3.7.1.3). Genes: kynU (FHX78_113208, A0A561TGK0)
  L-kynurenine + H2O = anthranilate + L-alanine + H(+) [RHEA:16813]
  3-hydroxy-L-kynurenine + H2O = 3-hydroxyanthranilate + L-alanine + H(+) [RHEA:25143]
Step 1 of 1: kynureninase (EC 3.7.1.3). Genes: kynU (FHX78_118, A0A561SGH3)
  3-hydroxy-L-kynurenine + H2O = 3-hydroxyanthranilate + L-alanine + H(+) [RHEA:25143]
  L-kynurenine + H2O = anthranilate + L-alanine + H(+) [RHEA:16813]
